Haecon_GEMv0.0 (haecon-GEM): Lysine metabolism
Organism: Haemonchus contortus
40 reactions and 24 genes.

1. N6-(L-1,3-Dicarboxypropyl)-L-lysine:NADP+ oxidoreductase (L-lysine-forming), EC 1.5.1.8
   AKG + H+ + lysine + NADPH -> H2O + NADP+ + saccharopine  (mitochondria)
   Genes: V3C99_008023

2. N6-(L-1,3-Dicarboxypropyl)-L-lysine:NAD+ oxidoreductase, EC 1.5.1.9
   H2O + NAD+ + saccharopine -> 2-aminoadipate 6-semialdehyde + glutamate + H+ + NADH  (mitochondria)
   Genes: V3C99_008023 or V3C99_016537
   Evidence: PMID 235294, 4774398

3. L-2-aminoadipate-6-semialdehyde:NAD+ 6-oxidoreductase, EC 1.2.1.31
   2-aminoadipate 6-semialdehyde + H2O + NAD+ -> 2 H+ + L-2-aminoadipate + NADH  (mitochondria)
   Genes: V3C99_001712

4. N6-(L-1,3-Dicarboxypropyl)-L-lysine:NADP+ oxidoreductase, EC 1.5.1.10
   H2O + NADP+ + saccharopine -> 2-aminoadipate 6-semialdehyde + glutamate + H+ + NADPH  (mitochondria)
   Genes: V3C99_008023
   Evidence: PMID 2117549

5. (S)-2-amino-6-oxohexanoate hydro-lyase (spontaneous), EC 1.14.17.1
   1-piperideine-6-carboxylate + H+ + H2O <-> 2-aminoadipate 6-semialdehyde  (cytosol)
   Evidence: PMID 3443096, 7759508, 9763470

6. L-2-aminoadipate-6-semialdehyde:NAD+ 6-oxidoreductase, EC 1.2.1.31
   2-aminoadipate 6-semialdehyde + H2O + NAD+ -> 2 H+ + L-2-aminoadipate + NADH  (cytosol)
   Genes: V3C99_001712
   Evidence: PMID 2160277

7. L-lysine:oxygen 2-oxidoreductase (deaminating)
   FAD + H2O + lysine -> 6-amino-2-oxohexanoate + FADH2 + H+ + NH3  (peroxisome)

8. MAR08018
   6-amino-2-oxohexanoate -> delta1-piperideine-2-carboxylate + H2O  (peroxisome)

9. L-pipecolate:NAD+ 2-oxidoreductase
   delta1-piperideine-2-carboxylate + H+ + NADH -> L-pipecolate + NAD+  (peroxisome)

10. L-Pipecolate:oxygen 1,6-oxidoreductase, EC 1.5.3.1, 1.5.3.7
   FAD + L-pipecolate -> 1-piperideine-6-carboxylate + FADH2 + H+  (peroxisome)
   Genes: V3C99_017320

11. MAR08025, EC 2.1.1.43
   [protein]-L-lysine + SAM -> H+ + histone-N6-methyl-L-lysine + SAH  (nucleus)
   Genes: V3C99_000670 or V3C99_001092 or V3C99_001242 or V3C99_001526 or V3C99_009020 or V3C99_013254 or V3C99_014755

12. S-Adenosyl-L-methionine:histone-L-lysine N6-methyltransferase, EC 2.1.1.43
   H+ + histone-N6-methyl-L-lysine + SAH <-> histone-L-lysine + SAM  (nucleus)
   Genes: V3C99_000670 or V3C99_001092 or V3C99_001242 or V3C99_001526 or V3C99_009020 or V3C99_013254 or V3C99_014755

13. MAR08026, EC 2.1.1.43
   histone-N6-methyl-L-lysine + SAM -> [protein]-N6,N6-dimethyl-L-lysine + H+ + SAH  (nucleus)
   Genes: V3C99_000670 or V3C99_001092 or V3C99_001242 or V3C99_001526 or V3C99_009020 or V3C99_013254 or V3C99_014755

14. S-adenosyl-L-methionine:cytochrome-c-L-lysine N6-methyltransferase, EC 2.1.1.43
   [protein]-N6,N6-dimethyl-L-lysine + SAM -> [protein]-N6,N6,N6-trimethyl-L-lysine + H+ + SAH  (nucleus)
   Genes: V3C99_000670 or V3C99_001092 or V3C99_001242 or V3C99_001526 or V3C99_009020 or V3C99_013254 or V3C99_014755

15. MAR08029, EC 3.4.21.89, 3.4.-.-
   [protein]-N6,N6,N6-trimethyl-L-lysine + H2O -> H+ + N6,N6,N6-trimethyl-L-lysine + [protein]  (endoplasmic reticulum)
   Genes: V3C99_001033 and V3C99_004495 and V3C99_006058 and V3C99_013849

16. Glycine Hydroxymethyltransferase, Mitochondrial, EC 2.1.2.1
   H+ + 3-hydroxy-N6,N6,N6-trimethyl-L-lysine -> glycine + 4-trimethylammoniobutanal  (mitochondria)
   Genes: V3C99_001245
   Evidence: PMID 627563

17. Hydroxylation of 2-Oxoadipate, EC 1.1.1.172
   2-oxoadipate + H+ + NADH <-> NAD+ + 2-Hydroxyadipic Acid  (cytosol)
   Evidence: PMID 21962087

18. Hydrolysis of Acetyl-Lysine, EC 3.5.1.17
   H2O + Acetyl-L-Lysine <-> acetate + lysine  (cytosol)
   Evidence: PMID 21962087

19. MAR06974
   [protein] + lysine -> [protein]-L-lysine + H2O  (cytosol)

20. MAR06975, EC 2.1.1.43
   [protein]-L-lysine + SAM -> [protein]-N6-methyl-L-lysine + H+ + SAH  (cytosol)
   Genes: V3C99_000670 or V3C99_001092 or V3C99_001242 or V3C99_001526 or V3C99_009020 or V3C99_013254 or V3C99_014755

21. S-adenosyl-L-methionine:cytochrome-c-L-lysine N6-methyltransferase, EC 2.1.1.43
   [protein]-N6-methyl-L-lysine + SAM -> [protein]-N6,N6-dimethyl-L-lysine + H+ + SAH  (cytosol)
   Genes: V3C99_000670 or V3C99_001092 or V3C99_001242 or V3C99_001526 or V3C99_009020 or V3C99_013254 or V3C99_014755

22. S-adenosyl-L-methionine:cytochrome-c-L-lysine N6-methyltransferase, EC 2.1.1.43
   [protein]-N6,N6-dimethyl-L-lysine + SAM -> [protein]-N6,N6,N6-trimethyl-L-lysine + H+ + SAH  (cytosol)
   Genes: V3C99_000670 or V3C99_001092 or V3C99_001242 or V3C99_001526 or V3C99_009020 or V3C99_013254 or V3C99_014755

23. MAR06978, EC 3.4.21.89, 3.4.-.-
   [protein]-N6,N6,N6-trimethyl-L-lysine + H2O -> [protein] + H+ + N6,N6,N6-trimethyl-L-lysine  (cytosol)
   Genes: V3C99_001033 and V3C99_004495 and V3C99_006058 and V3C99_013849

24. N6,N6,N6-Trimethyl-L-lysine,2-oxoglutarate:oxygen oxidoreductase (3-hydroxylating), EC 1.14.11.8
   AKG + N6,N6,N6-trimethyl-L-lysine + O2 -> 3-hydroxy-N6,N6,N6-trimethyl-L-lysine + CO2 + succinate  (cytosol)
   Genes: V3C99_013470

25. MAR06980, EC 2.1.2.1
   3-hydroxy-N6,N6,N6-trimethyl-L-lysine + H+ -> 4-trimethylammoniobutanal + glycine  (cytosol)
   Genes: V3C99_001245

26. 4-Trimethylammoniobutanal:NAD+ 1-oxidoreductase, EC 1.2.1.47
   4-trimethylammoniobutanal + H2O + NAD+ -> gamma-butyrobetaine + 2 H+ + NADH  (cytosol)
   Genes: V3C99_001141

27. 4-Trimethylammoniobutanoate,2-oxoglutarate:oxygen oxidoreductase (3-hydroxylating), EC 1.4.11.1
   AKG + gamma-butyrobetaine + O2 -> CO2 + L-carnitine + succinate  (cytosol)
   Genes: V3C99_013411

28. [procollagen]-L-lysine,2-oxoglutarate:oxygen oxidoreductase (5-hydroxylating), EC 1.14.11.4
   [protein]-L-lysine + AKG + O2 -> CO2 + procollagen-5-hydroxy-L-lysine + succinate  (cytosol)
   Genes: V3C99_013298

29. UDP-alpha-D-galactose:procollagen-5-hydroxy-L-lysine D-galactosyltransferase, EC 2.4.1.50
   procollagen-5-hydroxy-L-lysine + UDP-galactose -> 5-(D-galactosyloxy)-L-lysine-procollagen + H+ + UDP  (cytosol)
   Genes: V3C99_013298

30. UDPglucose:5-(D-galactosyloxy)-L-lysine-procollagen D-glucosyltransferase, EC 2.4.1.66
   5-(D-galactosyloxy)-L-lysine-procollagen + UDP-glucose -> 1,2-D-glucosyl-5-D-(galactosyloxy)-L-lysine-procollagen + H+ + UDP  (cytosol)
   Genes: V3C99_013298

31. Formation of Homocitrulline, EC 2.1.3.8
   carbamoyl-phosphate + lysine <-> H+ + Pi + Homocitrulline  (cytosol)
   Evidence: PMID 21962087

32. Acetylation of Lysine
   acetyl-CoA + lysine -> CoA + H+ + Acetyl-L-Lysine  (mitochondria)
   Evidence: PMID 21962087

33. 2-Oxoadipate:lipoamde 2-oxidoreductase(decarboxylating and acceptor-succinylating), EC 1.2.4.2
   lipoamide + 2-(4-carboxy-1-hydroxybutyl)thiamine diphosphate -> S-glutaryldihydrolipoamide + thiamin-PP  (mitochondria)
   Genes: (V3C99_010277 and V3C99_014716) or (V3C99_014716 and V3C99_015252)
   Evidence: PMID 28757203, 32160276

34. Glutaryl-CoA:dihydrolipoamide S-succinyltransferase, EC 2.3.1.61
   CoA + S-glutaryldihydrolipoamide -> dihydrolipoamide + glutaryl-CoA  (mitochondria)
   Genes: V3C99_014716
   Evidence: PMID 9620315, 28757203, 32160276

35. Acyl Coenzyme A Dehydrogenase for Glutaryl Coenzyme A, Forming Trans-Delta-2-Glutaryl Coenzyme A
   FAD + glutaryl-CoA -> FADH2 + Trans-Delta-2-Glutaryl Coenzyme A  (mitochondria)
   Evidence: PMID 16573641, 18348873, 16111821
   Note: https://www.springer.com/gp/book/9789400957800

36. Acyl Coenzyme A Dehydrogenase for Glutaryl Coenzyme A, Forming 3-Hydroxy-Glutaryl Coenzyme A
   H2O + Trans-Delta-2-Glutaryl Coenzyme A -> 3-Hydroxy-Glutaryl Coenzyme A  (mitochondria)
   Genes: V3C99_008624
   Evidence: PMID 16573641, 18348873, 16111821
   Note: https://www.springer.com/gp/book/9789400957800

37. Formation of 3-Hydroxy-Glutarate
   H2O + 3-Hydroxy-Glutaryl Coenzyme A -> CoA + H+ + 3-Hydroxy-Glutarate  (mitochondria)
   Evidence: PMID 16573641, 18348873, 16111821
   Note: https://www.springer.com/gp/book/9789400957800

38. Formation of Glutaconyl Coenzyme A
   FAD + glutaryl-CoA -> FADH2 + Glutaconyl Coenzyme A  (mitochondria)
   Evidence: PMID 16573641, 18348873, 16111821, 15922108
   Note: https://www.springer.com/gp/book/9789400957800

39. Formation of Glutaconic Acid
   H2O + Glutaconyl Coenzyme A -> CoA + H+ + Glutaconate  (mitochondria)
   Evidence: PMID 16573641, 18348873, 16111821, 15922108
   Note: https://www.springer.com/gp/book/9789400957800

40. MAR20173, EC 1.2.4.-
   2-oxoadipate + H+ + thiamin-PP -> CO2 + 2-(4-carboxy-1-hydroxybutyl)thiamine diphosphate  (mitochondria)
   Genes: V3C99_010277 or V3C99_015252
   Evidence: PMID 29752936